A KEGG organism pathway
Organism: Polaribacter huanghezhanensis (Prokaryotes > Bacteria > Bacteroidota > Polaribacter)
Genes are placed on KEGG's reference pathway by orthology. The organism may not use every step.

[Genes]
rpsA (KCTC32516_02191): 30S ribosomal protein S1 [K02945]
rpsB (KCTC32516_01064): 30S ribosomal protein S2 [K02967]
rpsC (KCTC32516_00223): 30S ribosomal protein S3 [K02982]
rpsD (KCTC32516_00204): 30S ribosomal protein S4 [K02986]
rpsE (KCTC32516_00212): 30S ribosomal protein S5 [K02988]
rpsF (KCTC32516_02134): 30S ribosomal protein S6 [K02990]
rpsG (KCTC32516_00232): 30S ribosomal protein S7 [K02992]
rpsH (KCTC32516_00215): 30S ribosomal protein S8 [K02994]
rpsI (KCTC32516_01065): 30S ribosomal protein S9 [K02996]
rpsJ (KCTC32516_00230): 30S ribosomal protein S10 [K02946]
rpsK (KCTC32516_00205): 30S ribosomal protein S11 [K02948]
rpsL (KCTC32516_00233): 30S ribosomal protein S12 [K02950]
rpsM (KCTC32516_00206): 30S ribosomal protein S13 [K02952]
rpsN2 (KCTC32516_00216): Alternate 30S ribosomal protein S14 [K02954]
rpsO (KCTC32516_00353): 30S ribosomal protein S15 [K02956]
rpsP (KCTC32516_01255): 30S ribosomal protein S16 [K02959]
rpsQ (KCTC32516_00220): 30S ribosomal protein S17 [K02961]
rpsR (KCTC32516_02133): 30S ribosomal protein S18 [K02963]
rpsS (KCTC32516_00225): 30S ribosomal protein S19 [K02965]
rpsT (KCTC32516_00341): 30S ribosomal protein S20 [K02968]
rpsU (KCTC32516_01610): 30S ribosomal protein S21 [K02970]
rplA (KCTC32516_01622): 50S ribosomal protein L1 [K02863]
rplB (KCTC32516_00226): 50S ribosomal protein L2 [K02886]
rplC (KCTC32516_00229): 50S ribosomal protein L3 [K02906]
rplD (KCTC32516_00228): 50S ribosomal protein L4 [K02926]
rplE (KCTC32516_00217): 50S ribosomal protein L5 [K02931]
rplF (KCTC32516_00214): 50S ribosomal protein L6 [K02933]
rplL (KCTC32516_01624): 50S ribosomal protein L7/L12 [K02935]
rplI (KCTC32516_02132): 50S ribosomal protein L9 [K02939]
rplJ (KCTC32516_01623): 50S ribosomal protein L10 [K02864]
rplK (KCTC32516_01621): 50S ribosomal protein L11 [K02867]
rplM (KCTC32516_01066): 50S ribosomal protein L13 [K02871]
rplN (KCTC32516_00219): 50S ribosomal protein L14 [K02874]
rplO (KCTC32516_00210): 50S ribosomal protein L15 [K02876]
rplP (KCTC32516_00222): 50S ribosomal protein L16 [K02878]
rplQ (KCTC32516_00202): 50S ribosomal protein L17 [K02879]
rplR (KCTC32516_00213): 50S ribosomal protein L18 [K02881]
rplS (KCTC32516_00027): 50S ribosomal protein L19 [K02884]
rplT (KCTC32516_01423): 50S ribosomal protein L20 [K02887]
rplU (KCTC32516_00967): 50S ribosomal protein L21 [K02888]
rplV (KCTC32516_00224): 50S ribosomal protein L22 [K02890]
rplW (KCTC32516_00227): 50S ribosomal protein L23 [K02892]
rplX (KCTC32516_00218): 50S ribosomal protein L24 [K02895]
ctc (KCTC32516_00524): General stress protein CTC [K02897]
rpmA (KCTC32516_00968): 50S ribosomal protein L27 [K02899]
rpmB (KCTC32516_02361): 50S ribosomal protein L28 [K02902]
rpmC (KCTC32516_00221): 50S ribosomal protein L29 [K02904]
rpmD (KCTC32516_00211): 50S ribosomal protein L30 [K02907]
rpmE2 (KCTC32516_00178): 50S ribosomal protein L31 type B [K02909]
rpmF (KCTC32516_01022): 50S ribosomal protein L32 [K02911]
rpmG1 (KCTC32516_02360): 50S ribosomal protein L33 1 [K02913]
rpmH (KCTC32516_02395): 50S ribosomal protein L34 [K02914]
rpmI (KCTC32516_01424): 50S ribosomal protein L35 [K02916]
ykgO (KCTC32516_00207): 50S ribosomal protein L36 2 [K02919]
KCTC32516_01427: 16S ribosomal RNA [K01977]

The pathway described above: Ribosome - Polaribacter huanghezhanensis
KEGG pathway phg03010
Class: Genetic Information Processing > Translation
